IgSF CAM signaling - Rhinichthys klamathensis goyatoka (western speckled dace)
KEGG pathway rkg04517
Organism: Rhinichthys klamathensis goyatoka (western speckled dace) (Eukaryotes > Animals > Fishes > Cypriniformes)
Projected from a reference pathway through KEGG orthologs, so not all of it need apply to this organism.

Interactions and regulation (reference wiring, genes placed by orthology):
- Key: -> activation, -| inhibition, => induced expression, =| repressed expression, --- binding, -+- dissociation, ..> indirect effect, -/- lost interaction, ... state change.
- nrcamb/nrcama --- nrcamb/nrcama
- nrcamb/nrcama -> the complex of nrp2b/nrp2a + plxna4 group (plxna4, plxna1b, plxna1a, plxna3, 130075779 [PLXNA]); ank2a group (ank2a, ank2b, ank3a, ank3b); ezra/ezrb; kcnq2b
- ank2a group --- sptbn5 group (sptbn5, sptbn1, sptbn4a, sptbn2, 130069951 [SPTBN1_4_5])
- ezra/ezrb --- actb1/actb2
- f11r.2/f11r.1 --- f11r.2/f11r.1
- f11r.2/f11r.1 -> afdna; rapgef6/rapgef2a/rapgef2b; the complex of pard3aa/pard3ab + pard6b group (pard6b, pard6gb, pard6a, pard6ga) + prkci; tjp1a group (tjp1a, tjp1b, tjp2a, 130091692 [TJP2])
- rapgef6/rapgef2a/rapgef2b -> rap1aa/rap1ab/rap1b
- afdna -> rap1aa/rap1ab/rap1b
- nfascb/nfasca --- nrcamb/nrcama
- cntn1a/cntn1b/cntn2 --- nrcamb/nrcama
- gldn --- nrcamb/nrcama
- ntn1b/ntn1a/ntn2 --- dcc
- dcc -> ptk2aa/ptk2ab; nck1a/nck1b; pak1; plcg1/plcg2
- ptk2aa/ptk2ab -> fynb/fyna/src
- fynb/fyna/src -> rhoaa group (rhoaa, rhoab, rhocb, rhoca, rhoac, 130072741 [RHOA])
- plcg1/plcg2 -> D-myo-Inositol 1,4,5-trisphosphate
- pak1 -> cdc42l; rac1a group (rac1a, 130084982 [RAC1], 130084983 [RAC1], 130084984 [RAC1], 130105874 [RAC1])
- nck1a/nck1b -> cdc42l; rac1a group
- ntn1b/ntn1a/ntn2 --- the complex of unc5da group (unc5da, unc5b, unc5ca, unc5a) + dcc
- the complex of unc5da group + dcc -> ptpn11b
- src -> the complex of unc5da group + dcc (phosphorylation)
- ptk2aa/ptk2ab -> the complex of unc5da group + dcc (phosphorylation)
- itga5/itgb3a/itgb3b --- f11r.2/f11r.1
- zmp:0000001082/itgb2/130097410 [ITGAL] --- f11r.2/f11r.1
- jam2b/jam2a/jam3b --- jam2b/jam2a
- jam2b/jam2a -> the complex of pard3aa/pard3ab + pard6b group + prkci; tjp1a group
- itga4/itgb1a --- jam2b/jam2a
- jam2b/jam2a/jam3b --- jam3b
- jam3b -> the complex of pard3aa/pard3ab + pard6b group + prkci; tjp1a group
- cxadr/vsig8a/vsig8b --- jam3b
- itgb2 group (itgb2, 130080441 [ITGAM], 130080608 [ITGAM], 130080609 [ITGAM], 130080610 [ITGAM], 130080612 [ITGAM]) --- jam3b
- l1cama --- l1cama
- l1cama -> kdr; fgfr1b/fgfr1a; the complex of nrp1a + plxna4 group; ank2a group; ezra/ezrb; map2
- map2 --- tuba5 group (tuba5, tuba8l5, tuba8l2, tuba7l, tuba8l4, tubb5, tubb6, tubb2b, tubb4bb, tubb2, tubb4ba, tubb1, 130069366 [TUBA], 130078224 [TUBA], 130084542 [TUBA], 130084558 [TUBA], 130086230 [TUBA], 130086231 [TUBA], 130090538 [TUBA], 130090539 [TUBA], si:ch211-114n24.6, 130102163 [TUBB], zgc:65894)
- cntn1a/cntn1b/cntn2 --- l1cama
- gldn --- nfascb/nfasca
- nfascb/nfasca -> ank2a group; ezra/ezrb; scn8aa/scn8ab
- slit1b/slit1a/slit2 --- robo1/robo2
- robo1/robo2 -> srgap2 group (srgap2, srgap1b, arhgap4b, srgap3, srgap1a); abl1
- robo1/robo2 -| akt3a group (akt3a, akt2, akt1, 130086533 [AKT])
- abl1 -| ctnnb1 (phosphorylation)
- ctnnb1 --- cdh2
- srgap2 group -| cdc42l; rhoaa group
- akt3a group -| gsk3ba/gsk3bb (phosphorylation)
- gsk3ba/gsk3bb -| ctnnb1 (phosphorylation)
- robo3 -> robo1/robo2
- itgb2 --- jam3b
- itga5/itgb3a/itgb3b --- jam3b
- igsf5a --- igsf5a
- igsf5a -> magi1b
- jam3b --- cxadr/vsig8a/vsig8b
- cxadr/vsig8a/vsig8b -> tjp1a/tjp1b; 130082291 [MPDZ]/si:dkey-92j12.5; magi1b; rapgef6
- magi1b -> rap1aa/rap1ab/rap1b
- rapgef6 -> rap1aa/rap1ab/rap1b
- cxadr/vsig8a/vsig8b --- cxadr/vsig8a/vsig8b
- nrcamb/nrcama --- nfascb/nfasca
- the complex of cntnap1 + cntn1a/cntn1b --- nfascb/nfasca
- slit2 --- robo2
- robo2 -| nck1a/nck1b
- robo2 -> srgap2 group
- srgap2 group -| the complex of myh10/myh9a/myh11a + myl12.1 group (myl12.1, myl12.2, myl9a, myl9b, myl6, zgc:153867)
- nck1a/nck1b -> the complex of waslb/wasla + pak4 group (pak4, pak6b, pak1, pak2a, pak2b, 130085684 [PAK6], 130082480 [PAK3])
- the complex of waslb/wasla + pak4 group -> actb1/actb2
- nphs1 -> nck1a/nck1b
- esama --- esama
- esama -> magi1b
- clmpb/clmpa --- clmpb/clmpa
- clmpb/clmpa -> tjp1a/tjp1b
- cntn1a/cntn1b --- cntn1a/cntn1b
- cntn1a/cntn1b -> epb41l2/epb41l3b/si:dkey-178k16.1; fynb/fyna
- epb41l2/epb41l3b/si:dkey-178k16.1 --- sptbn2
- nfascb/nfasca --- cntn1a/cntn1b
- l1cama --- cntn1a/cntn1b
- nrcamb/nrcama --- cntn1a/cntn1b
- ptprz1b --- cntn1a/cntn1b
- cntn2 --- cntn2
- cntn2 -> epb41l2/epb41l3b/si:dkey-178k16.1; kcna1a group (kcna1a, kcna1b, kcna2b, kcna4, kcna6a, 130103992 [KCNA2], 130092489 [KCNA6]); lyn
- cntnap1 -> cntn1a/cntn1b
- slit2 --- the complex of robo1 + robo4
- the complex of robo1 + robo4 -> unc5da group; cdc42l; pxna/pxnb; git1
- unc5da group -| kdr
- git1 -| arf6a/arf6b
- arf6a/arf6b -> rac1a group
- pxna/pxnb -| arf6a/arf6b
- cdc42l -> baiap2b/baiap2a/zgc:158689
- baiap2b/baiap2a/zgc:158689 -> actb1/actb2 (indirect effect)
- slit3 --- the complex of robo1 + robo4
- ptprdb group (ptprdb, ptprfb, ptprfa, ptprsb, ptprsa, 130082251 [PTPRD]) --- ptprdb group
- ptprdb group -> ppfia3/ppfia2/ppfia4; the complex of caskin1 group (caskin1, caskin2a, 130085445 [CASKIN], si:dkeyp-9d4.3) + caska/caskb; trioa/triob
- ppfia3/ppfia2/ppfia4 -> erc1b/erc1a; rims1b/130072068 [RIMS1]; git1; grip1/grip2b/grip2a
- trioa/triob -> rhoaa group; rac1a group
- lrfn5b/lrfn5a --- ptprdb group
- lrrc4ba/lrrc4bb --- ptprdb group
- lrrc4ca/lrrc4cb --- ptprfb/ptprfa
- ncam1a/ncam2a/130078399 [NCAM] --- cntn2
- l1cama --- cntn2
- nrcamb/nrcama --- cntn2
- appb --- cntn2
- ptprz1b --- cntn2
- cntnap2a/cntnap2b -> cntn2
- nphs1 --- nphs1; kirrel3b group (kirrel3b, kirrel2, kirrel3a, kirrel1a)
- kirrel3b group -> cd2ap; tjp1a/tjp1b; nck1a/nck1b; the complex of pard3aa/pard3ab + pard6b group + prkci; caska/caskb
- nck1a/nck1b -> waslb/wasla (indirect effect)
- waslb/wasla -> arpc5a group (arpc5a, arpc5la, arpc5lb, arpc5b, arpc4l, arpc4, arpc3, arpc1a, arpc1b, actr3b, actr3, actr2b, actr2a, arpc2, zgc:86896, zgc:101810) (indirect effect)
- arpc5a group -> actb1/actb2
- tjp1a/tjp1b -> magi1b/magi2a/magi2b (indirect effect)
- magi1b/magi2a/magi2b -> actb1/actb2
- cd2ap -> nphs2 (indirect effect)
- nphs2 -> trpc6b/trpc6a; actb1/actb2
- nphs1 -> cd2ap; tjp1a/tjp1b; the complex of pard3aa/pard3ab + pard6b group + prkci
- kirrel3b group --- nphs1; kirrel3b group
- ntrk3a/ntrk3b --- ptprsb/ptprsa
- ptprsb/ptprsa -> ctnnb1 (dephosphorylation)
- ctnnb1 --- 130070431 [CDH1]
- slitrk5b group (slitrk5b, slitrk5, slitrk6, slitrk2, 130090998 [SLITRK1]) --- ptprsb/ptprsa
- il1rapl2/il1rapl1a --- ptprdb/130082251 [PTPRD]
- ptprdb/130082251 [PTPRD] -> mtss2b/mtss1la/mtss1
- 130077657 [IL1RAP] --- ptprdb/130082251 [PTPRD]
- nlgn2a group (nlgn2a, nlgn2b, nlgn1, nlgn4xa, nlgn3b, nlgn3a) --- ptprdb/130082251 [PTPRD]
- mpz --- mpz
- mpz -> pmp22a/pmp22b; mbpa/130078243 [MBP]
- rhoab group (rhoaa, rhoab, rhocb, rhoca, rhoac, rac1a, 130072741 [RHOA], 130084982 [RAC1], 130084983 [RAC1], 130084984 [RAC1], 130105874 [RAC1]) -> ptk2aa/ptk2ab; bcar1; pxna/pxnb; mylk5 group (mylk5, mylk2, mylk3, mylka, mylk4b, mylk4a, mylkb, 130084190 [MYLK]) (indirect effect)
- rhoab group -> msna group (msna, ezra, ezrb, 130087734 [RDX]); actn4/actn1
- actn4/actn1 --- actb1/actb2
- msna group --- actb1/actb2
- prkcab group (prkcab, prkcbb, prkcba, prkcg) -> mapk12b group (mapk12b, mapk11, mapk14b, mapk13, mapk14a, mapk12a, zgc:171775); mapk8b/mapk10/mapk9; mapk1/mapk3 (indirect effect)
- slitrk3b group (slitrk3b, slitrk3a, slitrk2, 130090998 [SLITRK1]) --- ptprdb/130082251 [PTPRD]
- nectin3a group (nectin3a, nectin3b, nectin1b, nectin1a, nectin4a, nectin4b, si:ch211-222f23.6) --- nectin1b/nectin1a
- nectin1b/nectin1a -> afdna
- afdna -> lmo7a; ssx2ipa/130103502 [SSX2IP]; actn4/actn1; 130089695 [SORBS1]; vclb/vcla; cdc42l
- ssx2ipa/130103502 [SSX2IP] -> actb1/actb2
- lmo7a -> actb1/actb2
- actn4/actn1 -> actb1/actb2
- cdc42l -> iqgap1 (indirect effect)
- rap1aa/rap1ab/rap1b -> iqgap1 (indirect effect)
- 130089695 [SORBS1] -> actb1/actb2
- vclb/vcla -> actb1/actb2
- nectin3b group (nectin3a, nectin3b, pvrl2l, si:ch211-222f23.6, si:ch73-22o12.1) --- pvrl2l/si:ch73-22o12.1
- pvrl2l/si:ch73-22o12.1 -> afdna
- GD1b/D-Galactosyl-N-acetyl-D-galactosaminyl-(N-acetylneuraminyl)-D-galactosyl-D-glucosylceramide/N-Acetylneuraminyl-D-galactosyl-N-acetyl-D-galactosaminyl-(N-acetylneuraminyl)-D-galactosyl-D-glucosylceramide --- mag
- mag -> tuba5 group; dynll2a/dynll2b
- cd226 --- pvrl2l/si:ch73-22o12.1
- nectin1b group (nectin3a, nectin3b, nectin1b, nectin1a, pvrl2l, nectin4a, nectin4b, si:ch211-222f23.6, si:ch73-22o12.1) --- nectin3a/nectin3b/si:ch211-222f23.6
- nectin3a/nectin3b/si:ch211-222f23.6 -> afdna
- nectin1a group (nectin1b, nectin1a, nectin4a, nectin4b) --- nectin4a/nectin4b
- nectin4a/nectin4b -> afdna
- cadm1a group (cadm1a, cadm2a, cadm2b, nectin3a, nectin3b, si:ch211-222f23.6) --- cadm1a
- cadm1a -> caska/caskb; mpp3b/pals2a; epb41l2/epb41l3b/si:dkey-178k16.1
- mpp3b/pals2a -> actb1/actb2 (indirect effect)
- caska/caskb -> actb1/actb2 (indirect effect)
- epb41l2/epb41l3b/si:dkey-178k16.1 -> actb1/actb2 (indirect effect)
- si:cabz01074946.1 --- si:cabz01074946.1
- si:cabz01074946.1 -> sh2d1ab/sh2d1aa; si:ch73-264p11.1; ptpn6/ptpn11b; inpp5d; csk
- sh2d1ab/sh2d1aa -> fynb/fyna/lck
- fynb/fyna/lck -> prkcq; inpp5d (phosphorylation)
- inpp5d -> dok2 (indirect effect)
- dok2 -> rasa1a (indirect effect)
- si:ch73-264p11.1 -> fynb/fyna
- fynb/fyna -> plcg1/plcg2 (phosphorylation)
- plcg1/plcg2 -> Calcium cation (indirect effect)
- plcg1/plcg2 -> mapk1/mapk3 (indirect effect)
- 130075540 [CRTAM] --- cadm1a
- pvrl2l/si:ch73-22o12.1 --- cd226
- cd226 -> the complex of zmp:0000001082/itgb2/130097410 [ITGAL] + fynb/fyna; grb2b/grb2a
- grb2b/grb2a -> lcp2b/lcp2a
- grb2b/grb2a -> pik3r2 group (pik3r2, pik3r1, pik3cd, pik3ca, pik3cb, 130091371 [PIK3R1_2_3]) (indirect effect)
- pik3r2 group -> akt3a group (indirect effect)
- akt3a group -| foxo1b/foxo1a (phosphorylation)
- lcp2b/lcp2a -> vav3a group (vav3a, vav3b, vav2, 130076425 [VAV]) (indirect effect)
- vav3a group -> plcg1/plcg2 (indirect effect)
- grb2b/grb2a -> inpp5d
- inpp5d -| map2k1/map2k2a; pik3r2 group; traf6 (indirect effect)
- si:dkey-1h24.6 -> pik3r2 group; grb2b/grb2a
- pik3r2 group -> pdpk1a/pdpk1b (indirect effect)
- pdpk1a/pdpk1b -> akt3a group (indirect effect)

Genes:
- mylk5 (130072810): myosin light chain kinase, smooth muscle isoform X1 [K00907; EC 2.7.11.18]
- mylk2 (130075479): myosin light chain kinase 2, skeletal/cardiac muscle [K00907; EC 2.7.11.18]
- mylk3 (130083409): myosin light chain kinase 3 isoform X1 [K00907; EC 2.7.11.18]
- 130084190: myosin light chain kinase, smooth muscle-like [K00907; EC 2.7.11.18]
- mylka (130086096): myosin light chain kinase, smooth muscle isoform X1 [K00907; EC 2.7.11.18]
- mylk4b (130091829): myosin light chain kinase family member 4 isoform X1 [K00907; EC 2.7.11.18]
- mylk4a (130099935): myosin light chain kinase 2, skeletal/cardiac muscle isoform X1 [K00907; EC 2.7.11.18]
- mylkb (130101283): myosin light chain kinase, smooth muscle isoform X1 [K00907; EC 2.7.11.18]
- pik3cd (130074061): phosphatidylinositol 4,5-bisphosphate 3-kinase catalytic subunit delta isoform [K00922; EC 2.7.1.153]
- pik3ca (130083550): phosphatidylinositol 4,5-bisphosphate 3-kinase catalytic subunit alpha isoform [K00922; EC 2.7.1.153]
- pik3cb (130104548): phosphatidylinositol 4,5-bisphosphate 3-kinase catalytic subunit beta isoform isoform X1 [K00922; EC 2.7.1.153]
- plcg1 (130077783): phosphatidylinositol phospholipase C, gamma-1 [K01116; EC 3.1.4.11]
- ctnnb1 (130077419): catenin beta 1 [K02105]
- pik3r2 (130070871): phosphatidylinositol 3-kinase regulatory subunit beta [K02649]
- 130091371: phosphatidylinositol 3-kinase regulatory subunit gamma isoform X1 [K02649]
- pik3r1 (130099701): phosphatidylinositol 3-kinase regulatory subunit alpha isoform X1 [K02649]
- prkcab (130084493): protein kinase C alpha type isoform X1 [K02677; EC 2.7.11.13]
- gsk3ba (130076033): glycogen synthase kinase-3 beta isoform X1 [K03083; EC 2.7.11.26]
- gsk3bb (130087289): glycogen synthase kinase 3 beta, genome duplicate b [K03083; EC 2.7.11.26]
- inpp5d (130081300): phosphatidylinositol-3,4,5-trisphosphate 5-phosphatase 1 [K03084; EC 3.1.3.86]
- traf6 (130077123): TNF receptor-associated factor 6 [K03175; EC 2.3.2.27]
- fga (130096894): fibrinogen alpha chain [K03903]
- fgb (130096893): fibrinogen beta chain [K03904]
- fgg (130099457): fibrinogen gamma chain [K03905]
- pard3aa (130072105): partitioning defective protein 3 [K04237]
- pard3ab (130073369): partitioning defective protein 3 [K04237]
- rasa1a (130069510): ras GTPase-activating protein 1 isoform X1 [K04352]
- rap1aa (130071760): RAP1A, member of RAS oncogene family a isoform X1 [K04353]
- rap1ab (130078547): ras-related protein rap1ab [K04353]
- fgfr1b (130077891): fibroblast growth factor receptor 1b isoform X1 [K04362; EC 2.7.10.1]
- fgfr1a (130082101): fibroblast growth factor receptor 1-A isoform X1 [K04362; EC 2.7.10.1]
- grb2b (130075992): growth factor receptor-bound protein 2b [K04364]
- grb2a (130081221): growth factor receptor-bound protein 2a isoform X1 [K04364]
- map2k1 (130087752): dual specificity mitogen-activated protein kinase kinase 1 [K04368; EC 2.7.12.2]
- map2k2a (130089196): dual specificity mitogen-activated protein kinase kinase 2a [K04369; EC 2.7.12.2]
- mapk1 (130088093): mitogen-activated protein kinase 1 [K04371; EC 2.7.11.24]
- mapk3 (130090659): mitogen-activated protein kinase 3 [K04371; EC 2.7.11.24]
- rac1a (130080498): ras-related C3 botulinum toxin substrate 1 [K04392]
- 130084982: ras-related C3 botulinum toxin substrate 1-like [K04392]
- 130084983: ras-related C3 botulinum toxin substrate 1-like [K04392]
- 130084984: ras-related C3 botulinum toxin substrate 1-like [K04392]
- 130105874: ras-related C3 botulinum toxin substrate 1-like [K04392]
- cdc42l (130090848): cell division cycle 42, like [K04393]
- pak1 (130100435): serine/threonine-protein kinase PAK 1 isoform X1 [K04409; EC 2.7.11.1]
- pak2a (130071518): serine/threonine-protein kinase PAK 2a [K04410; EC 2.7.11.1]
- pak2b (130073563): serine/threonine-protein kinase PAK 2b isoform X1 [K04410; EC 2.7.11.1]
- mapk8b (130071353): mitogen-activated protein kinase 8 isoform X1 [K04440; EC 2.7.11.24]
- mapk10 (130090761): mitogen-activated protein kinase 10 isoform X1 [K04440; EC 2.7.11.24]
- mapk9 (130095375): mitogen-activated protein kinase 9 isoform X1 [K04440; EC 2.7.11.24]
- mapk12b (130069579): mitogen-activated protein kinase 12b [K04441; EC 2.7.11.24]
- mapk11 (130069580): mitogen-activated protein kinase 11 [K04441; EC 2.7.11.24]
- mapk14b (130071804): mitogen-activated protein kinase 14B isoform X1 [K04441; EC 2.7.11.24]
- zgc:171775 (130084652): STKc_p38 domain-containing protein [K04441; EC 2.7.11.24]
- mapk13 (130091708): mitogen-activated protein kinase 13 [K04441; EC 2.7.11.24]
- mapk14a (130094634): mitogen-activated protein kinase 14A isoform X1 [K04441; EC 2.7.11.24]
- mapk12a (130094797): mitogen-activated protein kinase 12 [K04441; EC 2.7.11.24]
- akt3a (130073024): RAC-gamma serine/threonine-protein kinase [K04456; EC 2.7.11.1]
- akt2 (130078309): RAC-beta serine/threonine-protein kinase [K04456; EC 2.7.11.1]
- akt1 (130085687): RAC-alpha serine/threonine-protein kinase [K04456; EC 2.7.11.1]
- 130086533: RAC-alpha serine\/threonine-protein kinase isoform X1 [K04456; EC 2.7.11.1]
- 130072741: Ras homolog gene family, member A [K04513]
- rhoaa (130091644): rho-related GTP-binding protein RhoA-A [K04513]
- rhoab (130094564): rho-related GTP-binding protein RhoA-B [K04513]
- rhocb (130094565): rho-related GTP-binding protein RhoA-D [K04513]
- rhoca (130104170): ras homolog family member Ca [K04513]
- rhoac (130104215): rho-related GTP-binding protein RhoA-C [K04513]
- appb (130069176): amyloid beta (A4) precursor protein b isoform X1 [K04520]
- 130077657: interleukin-1 receptor accessory protein isoform X1 [K04723]
- scn8aa (130073307): voltage-gated sodium channel type VIII alpha [K04840]
- scn8ab (130087550): voltage-gated sodium channel type VIII alpha [K04840]
- kcna1a (130085386): potassium voltage-gated channel Shaker-related subfamily A member 1 [K04874]
- kcna1b (130092488): potassium voltage-gated channel Shaker-related subfamily A member 1 [K04874]
- kcna2b (130084365): potassium voltage-gated channel Shaker-related subfamily A member 2 [K04875]
- 130103992: potassium voltage-gated channel Shaker-related subfamily A member 2 [K04875]
- kcna4 (130083008): potassium voltage-gated channel Shaker-related subfamily A member 4 [K04877]
- kcna6a (130085384): potassium voltage-gated channel Shaker-related subfamily A member 6 [K04879]
- 130092489: potassium voltage-gated channel Shaker-related subfamily A member 6 [K04879]
- kcnq2b (130072472): potassium voltage-gated channel subfamily KQT member 2 isoform X1 [K04927]
- trpc6b (130073769): transient receptor potential cation channel subfamily C member 6 [K04969]
- trpc6a (130096503): transient receptor potential cation channel subfamily C member 6 [K04969]
- kdr (130097532): vascular endothelial growth factor receptor 2 [K05098; EC 2.7.10.1]
- ntrk3a (130085188): NT-3 growth factor receptor isoform X1 [K05101; EC 2.7.10.1]
- ntrk3b (130091346): NT-3 growth factor receptor [K05101; EC 2.7.10.1]
- il1rapl2 (130085469): interleukin 1 receptor accessory protein-like [K05170]
- il1rapl1a (130094422): interleukin 1 receptor accessory protein-like [K05170]
- baiap2b (130069676): brain-specific angiogenesis inhibitor 1-associated protein 2 isoform X1 [K05627]
- zgc:158689 (130090541): brain-specific angiogenesis inhibitor 1-associated protein 2 [K05627]
- baiap2a (130106274): brain-specific angiogenesis inhibitor 1-associated protein 2a isoform X1 [K05627]
- magi2a (130082674): atrophin-1 interacting protein 1 [K05629]
- magi2b (130104426): atrophin-1 interacting protein 1 [K05629]
- magi1b (130075945): atrophin-1 interacting protein 3 (BAI1-associated protein 1) [K05631]
- 130070431: B-cadherin-like isoform X1 [K05689]
- actb1 (130091060): actin, cytoplasmic 1 [K05692]
- actb2 (130095006): actin, cytoplasmic 2 [K05692]
- ptprfb (130094475): receptor-type tyrosine-protein phosphatase F [K05695; EC 3.1.3.48]
- ptprfa (130100588): receptor-type tyrosine-protein phosphatase F [K05695; EC 3.1.3.48]
- ptpn6 (130090841): tyrosine-protein phosphatase non-receptor type 6 [K05697; EC 3.1.3.48]
- actn4 (130073171): alpha-actinin-4 isoform X1 [K05699]
- actn1 (130088253): alpha-actinin-1 isoform X1 [K05699]
- vclb (130077177): vinculin b [K05700]
- vcla (130089638): vinculin a isoform X1 [K05700]
- tjp1a (130079605): tight junction protein ZO-1 isoform X1 [K05701]
- tjp1b (130099343): tight junction protein ZO-1 isoform X1 [K05701]
- afdna (130103242): afadin [K05702]
- fynb (130085043): tyrosine-protein kinase fynb isoform X1 [K05703; EC 2.7.10.2]
- fyna (130101435): tyrosine-protein kinase fyna [K05703; EC 2.7.10.2]
- src (130076248): proto-oncogene tyrosine-protein kinase Src isoform X1 [K05704; EC 2.7.10.2]
- zmp:0000001082 (130097405): integrin alpha-D [K05718]
- 130097410: integrin alpha-L-like isoform X1 [K05718]
- itgb1a (130072095): integrin beta-1a isoform X1 [K05719]
- ptk2aa (130078415): protein tyrosine kinase 2aa isoform X1 [K05725; EC 2.7.10.2]
- ptk2ab (130097201): focal adhesion kinase 1 isoform X1 [K05725; EC 2.7.10.2]
- bcar1 (130088453): breast cancer anti-estrogen resistance protein 1 isoform X1 [K05726]
- csk (130104428): tyrosine-protein kinase CSK [K05728; EC 2.7.10.4]
- 130076425: proto-oncogene vav-like isoform X1 [K05730]
- vav3a (130084048): guanine nucleotide exchange factor VAV3 isoform X1 [K05730]
- vav3b (130089599): guanine nucleotide exchange factor VAV3b isoform X1 [K05730]
- vav2 (130102301): guanine nucleotide exchange factor VAV2 isoform X1 [K05730]
- 130082480: serine/threonine-protein kinase PAK 3 isoform X1 [K05733; EC 2.7.11.1]
- pak4 (130096796): serine/threonine-protein kinase PAK 4 [K05734; EC 2.7.11.1]
- pak6b (130082326): serine/threonine-protein kinase PAK 6b [K05735; EC 2.7.11.1]
- 130085684: serine/threonine-protein kinase PAK 6 [K05735; EC 2.7.11.1]
- git1 (130104514): ARF GTPase-activating protein GIT1 isoform X1 [K05737]
- arpc5a (130079422): actin-related protein 2/3 complex subunit 5a [K05754]
- arpc5la (130081897): actin related protein 2/3 complex, subunit 5-like, a [K05754]
- arpc5lb (130101628): actin related protein 2/3 complex, subunit 5-like, b [K05754]
- arpc5b (130103184): actin-related protein 2/3 complex subunit 5b [K05754]
- arpc4l (130086686): actin related protein 2/3 complex, subunit 4, like [K05755]
- arpc4 (130087514): actin-related protein 2/3 complex subunit 4 [K05755]
- arpc3 (130102258): actin-related protein 2/3 complex subunit 3 [K05756]
- zgc:86896 (130075849): actin-related protein 2/3 complex subunit 1A [K05757]
- arpc1a (130095017): actin-related protein 2/3 complex subunit 1A [K05757]
- arpc1b (130095018): actin-related protein 2/3 complex subunit 1B [K05757]
- arpc2 (130105473): actin-related protein 2/3 complex subunit 2 [K05758]
- pxna (130088196): paxillin a [K05760]
- pxnb (130091484): fibronectin type III domain-containing protein 1 isoform X1 [K05760]
- 130087734: radixin [K05762]
- msna (130091924): moesin a isoform X1 [K05763]
- lyn (130089355): tyrosine-protein kinase Lyn isoform X1 [K05854; EC 2.7.10.2]
- lck (130097505): tyrosine-protein kinase Lck [K05856; EC 2.7.10.2]
- plcg2 (130094821): phosphatidylinositol phospholipase C, gamma-2 [K05859; EC 3.1.4.11]
- prkci (130071620): protein kinase C iota type [K06069; EC 2.7.11.13]
- nectin1b (130073777): nectin cell adhesion molecule 1b [K06081]
- nectin1a (130096494): nectin cell adhesion molecule 1a isoform X1 [K06081]
- lmo7a (130085859): LIM domain only protein 7 isoform X1 [K06084]
- ssx2ipa (130096274): synovial sarcoma, X breakpoint 2 interacting protein [K06085]
- 130103502: synovial sarcoma, X breakpoint 2 interacting protein [K06085]
- 130089695: sorbin and SH3 domain containing protein 1 [K06086]
- f11r.2 (130089798): F11 receptor, tandem duplicate 2 [K06089]
- f11r.1 (130089799): F11 receptor, tandem duplicate 1 isoform X1 [K06089]
- pard6b (130081694): partitioning defective protein 6 [K06093]
- pard6gb (130087949): partitioning defective protein 6 [K06093]
- pard6a (130088406): partitioning defective protein 6 [K06093]
- pard6ga (130101853): partitioning defective protein 6 [K06093]
- 130082291: multiple PDZ domain protein [K06095]
- si:dkey-92j12.5 (130099377): multiple PDZ domain protein [K06095]
- tjp2a (130076577): tight junction protein 2 [K06098]
- 130091692: tight junction protein 2 [K06098]
- caska (130069205): peripheral plasma membrane protein CASK isoform X1 [K06103; EC 2.7.11.1]
- caskb (130078046): calcium\/calmodulin-dependent serine protein kinase b isoform X1 [K06103; EC 2.7.11.1]
- sptbn5 (130069924): spectrin beta chain, non-erythrocytic 5 [K06115]
- 130069951: spectrin beta chain, non-erythrocytic 4-like isoform X1 [K06115]
- sptbn1 (130077704): spectrin beta chain, non-erythrocytic 1 isoform X1 [K06115]
- sptbn4a (130091918): spectrin beta chain, non-erythrocytic 4 [K06115]
- pdpk1a (130076607): 3-phosphoinositide-dependent protein kinase 1a [K06276; EC 2.7.11.1]
- pdpk1b (130103344): 3-phosphoinositide dependent protein kinase 1b [K06276; EC 2.7.11.1]
- 130090955: T-cell surface antigen CD2-like [K06449]
- si:dkey-11f4.20 (130102453): T-cell surface antigen CD2 [K06449]
- 130080441: integrin alpha-X-like [K06461]
- 130080608: integrin alpha-X-like [K06461]
- 130080609: integrin alpha-X-like [K06461]
- 130080610: integrin alpha-X-like [K06461]
- 130080612: integrin alpha-M-like [K06461]
- itgb2 (130072024): integrin beta-2 [K06464]
- si:dkey-1h24.6 (130087835): T-cell-specific surface glycoprotein CD28 [K06470]
- itga4 (130100277): integrin alpha-4 isoform X1 [K06483]
- itga5 (130090497): integrin alpha-5 [K06484]
- 130078399: neural cell adhesion molecule 2-like [K06491]
- ncam1a (130096524): neural cell adhesion molecule 1a isoform X1 [K06491]
- ncam2a (130096674): neural cell adhesion molecule 2 isoform X1 [K06491]
- itgb3a (130075291): integrin beta-3a [K06493]
- itgb3b (130088714): integrin beta-3b isoform X1 [K06493]
- si:cabz01074946.1 (130083209): SLAM family member 8 [K06511]
- si:ch73-22o12.1 (130076689): poliovirus receptor homolog isoform X1 [K06531]
- pvrl2l (130102383): PVR cell adhesion molecule related 2 like isoform X1 [K06531]
- l1cama (130073770): neural cell adhesion molecule L1.2 isoform X1 [K06550]
- cd226 (130087666): CD226 antigen isoform X1 [K06567]
- nectin3a (130095690): nectin-3-like protein [K06592]
- nectin3b (130096456): nectin-3-like protein isoform X1 [K06592]
- si:ch211-222f23.6 (130103624): nectin-3 [K06592]
- nectin4a (130091402): poliovirus receptor-related 4 [K06593]
- nectin4b (130103359): poliovirus receptor-related 4 [K06593]
- abl1 (130079690): tyrosine-protein kinase ABL1 [K06619; EC 2.7.10.2]
- nrp1a (130072098): neuropilin-1a isoform X1 [K06724]
- jam2b (130069243): junctional adhesion molecule 2b isoform X1 [K06735]
- jam2a (130077221): junctional adhesion molecule 2A isoform X1 [K06735]
- cdh2 (130100828): cadherin-2 [K06736]
- robo1 (130078593): roundabout, axon guidance receptor 1 [K06753]
- robo2 (130078592): roundabout, axon guidance receptor 2 [K06754]
- robo3 (130075541): roundabout, axon guidance receptor 3 [K06755]
- nrcamb (130070836): neuronal cell adhesion molecule [K06756]
- nrcama (130078791): neuronal cell adhesion molecule [K06756]
- nfascb (130072892): neurofascin [K06757]
- nfasca (130103588): neurofascin [K06757]
- cntn1a (130070838): contactin 1 [K06759]
- cntn1b (130078780): contactin 1 [K06759]
- cntn2 (130103591): contactin 2 [K06760]
- dcc (130079548): deleted in colorectal carcinoma [K06765]
- mpz (130091911): myelin protein zero [K06770]
- mag (130104310): myelin-associated glycoprotein isoform X1 [K06771]
- 130082251: receptor-type tyrosine-protein phosphatase delta [K06777; EC 3.1.3.48]
- ptprdb (130089506): receptor-type tyrosine-protein phosphatase delta [K06777; EC 3.1.3.48]
- ptprsb (130069783): receptor-type tyrosine-protein phosphatase S [K06778; EC 3.1.3.48]
- ptprsa (130073577): receptor-type tyrosine-protein phosphatase S [K06778; EC 3.1.3.48]
- cadm1a (130096525): cell adhesion molecule 1 [K06781]
- cadm2a (130082879): cell adhesion molecule 2 [K06782]
- cadm2b (130095730): cell adhesion molecule 2 [K06782]
- cadm4 (130101767): cell adhesion molecule 4 [K06783]
- robo4 (130075553): roundabout, axon guidance receptor 4 [K06784]
- jam3b (130096532): junctional adhesion molecule 3 [K06785]
- igsf5a (130078989): junctional adhesion molecule 4 [K06786]
- esama (130078574): endothelial cell adhesion molecule [K06787]
- cxadr (130082785): coxsackievirus and adenovirus receptor [K06788]
- vsig8a (130087062): coxsackievirus and adenovirus receptor [K06788]
- vsig8b (130099580): coxsackievirus and adenovirus receptor [K06788]
- clmpb (130069992): adipocyte-specific adhesion molecule [K06789]
- clmpa (130078618): adipocyte-specific adhesion molecule [K06789]
- nrp2b (130085736): neuropilin 2 [K06819]
- nrp2a (130091001): neuropilin 2 [K06819]
- plxna4 (130071153): plexin A [K06820]
- 130075779: plexin A [K06820]
- plxna1b (130076495): plexin A [K06820]
- plxna1a (130090523): plexin A [K06820]
- plxna3 (130099550): plexin A [K06820]
- slit1b (130093359): slit 1 [K06838]
- slit1a (130103831): slit 1 [K06838]
- slit2 (130099394): slit 2 [K06839]
- ntn1b (130069890): netrin 1 [K06843]
- ntn1a (130081235): netrin 1 [K06843]
- ntn2 (130096985): netrin 1 [K06843]
- slit3 (130084837): slit homolog 3 protein [K06850]
- foxo1b (130078578): forkhead box protein O1 [K07201]
- foxo1a (130100523): forkhead box protein O1 [K07201]
- ptpn11b (130102100): tyrosine-protein phosphatase non-receptor type 11b isoform X1 [K07293; EC 3.1.3.48]
- lcp2b (130095133): lymphocyte cytosolic protein 2 [K07361]
- lcp2a (130095331): lymphocyte cytosolic protein 2 [K07361]
- nck1a (130070937): NCK adaptor protein 1 [K07365]
- nck1b (130103369): NCK adaptor protein 1 [K07365]
- 130069366: tubulin alpha chain, testis-specific-like [K07374]
- tuba5 (130071769): tubulin alpha 5 [K07374]
- 130078224: tubulin alpha chain-like [K07374]
- tuba8l5 (130078225): tubulin, alpha 8 like 5 [K07374]
- 130084542: tubulin alpha-8 chain-like [K07374]
- 130084558: tubulin alpha-8 chain-like [K07374]
- 130086230: tubulin alpha-1A chain [K07374]
- 130086231: tubulin alpha-1B chain [K07374]
- 130090538: tubulin alpha-1A chain-like isoform X1 [K07374]
- 130090539: tubulin alpha chain-like [K07374]
- tuba8l2 (130091008): tubulin, alpha 8 like 2 [K07374]
- tuba7l (130094919): tubulin, alpha 7 like [K07374]
- tuba8l4 (130101223): tubulin, alpha 8 like 4 [K07374]
- si:ch211-114n24.6 (130101405): tubulin alpha-1D chain [K07374]
- tubb5 (130068930): tubulin beta-5 chain isoform X1 [K07375]
- tubb6 (130076498): tubulin, beta 6 class V [K07375]
- tubb2b (130082142): tubulin beta-2b chain [K07375]
- tubb4bb (130084730): tubulin beta-4b chain [K07375]
- tubb2 (130100844): tubulin beta-2A chain [K07375]
- tubb4ba (130101645): LOW QUALITY PROTEIN: beta-tubulin family protein [K07375]
- 130102163: tubulin beta-4B chain [K07375]
- tubb1 (130104108): tubulin beta-1 chain [K07375]
- zgc:65894 (130105849): tubulin beta chain [K07375]
- nlgn2a (130077568): neuroligin [K07378]
- nlgn2b (130082909): neuroligin [K07378]
- nlgn1 (130086672): neuroligin [K07378]
- nlgn4xa (130087878): neuroligin [K07378]
- nlgn3b (130091885): neuroligin [K07378]
- nlgn3a (130099484): neuroligin [K07378]
- cntnap1 (130076085): contactin associated protein 1 [K07379]
- cntnap2a (130083804): contactin associated protein-like 2 [K07380]
- cntnap2b (130087199): contactin associated protein-like 2 [K07380]
- unc5da (130076911): netrin receptor unc-5 [K07521]
- unc5b (130077601): netrin receptor unc-5 [K07521]
- unc5ca (130088182): netrin receptor unc-5 [K07521]
- unc5a (130095648): netrin receptor unc-5 [K07521]
- lrrc4ca (130073649): netrin-G1 ligand [K07523]
- lrrc4cb (130091240): netrin-G1 ligand [K07523]
- srgap2 (130069935): SLIT-ROBO Rho GTPase activating protein [K07526]
- srgap1b (130079923): SLIT-ROBO Rho GTPase activating protein [K07526]
- arhgap4b (130081705): SLIT-ROBO Rho GTPase activating protein [K07526]
- srgap3 (130087458): SLIT-ROBO Rho GTPase activating protein [K07526]
- srgap1a (130094823): SLIT-ROBO Rho GTPase activating protein [K07526]
- rap1b (130072225): ras-related protein Rap-1b [K07836]
- arf6a (130070096): ADP-ribosylation factor 6 [K07941]
- arf6b (130080225): ADP-ribosylation factor 6 [K07941]
- si:ch73-264p11.1 (130084178): SH2 domain-containing protein 1B [K07989]
- sh2d1ab (130070710): SH2 domain-containing protein 1A [K07990]
- sh2d1aa (130091869): SH2 domain-containing protein 1A [K07990]
- ezra (130080209): ezrin a isoform X1 [K08007]
- ezrb (130096033): ezrin b [K08007]
- rapgef2a (130089535): rap guanine nucleotide exchange factor 2 isoform X1 [K08018]
- rapgef2b (130089734): rap guanine nucleotide exchange factor 2 isoform X1 [K08018]
- rapgef6 (130077512): Rap guanine nucleotide exchange factor 6 [K08020]
- ptprz1b (130079942): receptor-type tyrosine-protein phosphatase zeta [K08114; EC 3.1.3.48]
- trioa (130084298): triple functional domain protein isoform X1 [K08810; EC 2.7.11.1]
- triob (130089977): triple functional domain protein isoform X1 [K08810; EC 2.7.11.1]
- ank2a (130071381): ankyrin-2 isoform X1 [K09255]
- ank2b (130106266): ankyrin-2b isoform X1 [K09255]
- ank3a (130070620): ankyrin-3 isoform X1 [K09259]
- ank3b (130080514): ankyrin-3 isoform X1 [K09259]
- myh10 (130101317): myosin-10 isoform X1 [K10352]
- myh9a (130101318): myosin-9a isoform X1 [K10352]
- myh11a (130101379): myosin-11a isoform X1 [K10352]
- dynll2a (130077792): dynein, light chain, LC8-type 2a [K10418]
- dynll2b (130095446): dynein, light chain, LC8-type 2b [K10418]
- map2 (130096633): microtubule-associated protein 2 isoform X1 [K10430]
- zgc:153867 (130073667): myosin light polypeptide 6 isoform X1 [K12751]
- myl6 (130087538): myosin light polypeptide 6 isoform X1 [K12751]
- myl9a (130069850): myosin regulatory light polypeptide 9 [K12755]
- myl9b (130072973): myosin regulatory light polypeptide 9b [K12755]
- myl12.1 (130090471): myosin, light chain 12, genome duplicate 1 [K12757]
- myl12.2 (130101680): myosin, light chain 12, genome duplicate 2 [K12757]
- cd2ap (130103113): CD2-associated protein [K13738]
- 130072068: regulating synaptic membrane exocytosis protein 1 [K15291]
- rims1b (130087855): regulating synaptic membrane exocytosis protein 1 [K15291]
- erc1b (130069515): ELKS/RAB6-interacting/CAST family member 1 [K16072]
- erc1a (130104449): ELKS/RAB6-interacting/CAST family member 1 [K16072]
- lrfn5b (130070111): leucine-rich repeat and fibronectin type-III domain-containing protein 5 [K16358]
- lrfn5a (130071895): leucine-rich repeat and fibronectin type-III domain-containing protein 5 [K16358]
- lrrc4ba (130077431): netrin-G3 ligand [K16360]
- lrrc4bb (130096997): netrin-G3 ligand [K16360]
- 130075540: cytotoxic and regulatory T-cell molecule isoform X1 [K16361]
- gldn (130089395): gliomedin [K16364]
- iqgap1 (130091215): ras GTPase-activating-like protein IQGAP1 [K16848]
- zgc:101810 (130081735): actin-related protein 2-A [K17260]
- actr2b (130084421): actin-related protein 2-B [K17260]
- actr2a (130087343): LOW QUALITY PROTEIN: actin-related protein 2-A [K17260]
- 130078243: myelin basic protein [K17269]
- mbpa (130085131): myelin basic protein [K17269]
- prkcq (130092553): protein kinase C theta type [K18052; EC 2.7.11.13]
- nphs2 (130089261): podocin [K18268]
- actr3b (130084418): actin-related protein 3B [K18584]
- actr3 (130105367): actin-related protein 3 [K18584]
- pmp22a (130068904): peripheral myelin protein 22 [K19289]
- pmp22b (130080146): peripheral myelin protein 22 [K19289]
- prkcbb (130075873): protein kinase C beta type isoform X1 [K19662; EC 2.7.11.13]
- prkcba (130096866): protein kinase C, beta a isoform X1 [K19662; EC 2.7.11.13]
- prkcg (130103639): protein kinase C alpha type [K19663; EC 2.7.11.13]
- mtss2b (130077257): metastasis suppressor protein 1 [K20128]
- mtss1la (130094799): metastasis suppressor protein 1 [K20128]
- mtss1 (130104065): metastasis suppressor protein 1 [K20128]
- dok2 (130081841): docking protein 2 [K20234]
- grip1 (130089889): glutamate receptor-interacting protein [K20251]
- grip2b (130094143): glutamate receptor-interacting protein [K20251]
- grip2a (130099518): glutamate receptor-interacting protein [K20251]
- caskin1 (130075874): CASK-interacting protein [K21952]
- 130085445: CASK-interacting protein [K21952]
- caskin2a (130088621): CASK-interacting protein [K21952]
- si:dkeyp-9d4.3 (130091051): CASK-interacting protein [K21952]
- waslb (130080056): WASP like actin nucleation promoting factor b isoform X1 [K23612]
- wasla (130105750): WASP like actin nucleation promoting factor a isoform X1 [K23612]
- sptbn2 (130072648): spectrin family protein isoform X1 [K23932]
- epb41l2 (130068902): band 4.1-like protein 1/2/3 [K23961]
- si:dkey-178k16.1 (130076382): band 4.1-like protein 1/2/3 [K23961]
- epb41l3b (130076888): band 4.1-like protein 1/2/3 [K23961]
- mpp3b (130086870): MAGUK p55 subfamily member 3 [K24049]
- nphs1 (130077930): nephrin [K24496]
- 130090998: SLIT and NTRK-like protein 1 [K25832]
- slitrk2 (130085453): SLIT and NTRK-like protein 2 [K25833]
- slitrk3b (130071522): SLIT and NTRK-like protein 3 [K25834]
- slitrk3a (130100470): SLIT and NTRK-like protein 3 [K25834]
- slitrk5b (130076016): SLIT and NTRK-like protein 5 [K25836]
- slitrk5 (130090996): SLIT and NTRK-like protein 5 [K25836]
- slitrk6 (130090997): SLIT and NTRK-like protein 6 [K25837]
- kirrel3b (130070038): Kirrel/Neph family protein [K25874]
- kirrel2 (130070695): Kirrel/Neph family protein [K25874]
- kirrel3a (130078625): Kirrel/Neph family protein [K25874]
- kirrel1a (130091401): Kirrel/Neph family protein [K25874]
- ppfia3 (130078607): liprin-alpha [K26226]
- ppfia2 (130082654): liprin-alpha [K26226]
- ppfia4 (130103561): liprin-alpha [K26226]
- pals2a (130070486): MAGUK p55 subfamily member 6 [K28619]
